Vitamin B2 metabolism in Eggerthella lenta CC82BHI2
Subsystem of AGORA2 Eggerthella lenta CC82BHI2, a genome-scale metabolic model of Eggerthella lenta CC82BHI2, version 2.01. It holds 4 reactions and 8 genes.

1. GTP diphosphokinase, EC 2.7.6.5
   ATP + GTP -> AMP + Guanosine 3-diphosphate 5-triphosphate + proton  (cytosol)
   Genes: (Eggerthella_lenta_CC82BHI2.CDS.1632 or Eggerthella_lenta_CC82BHI2.CDS.1632_CDS) or (Eggerthella_lenta_CC82BHI2.CDS.2254 or Eggerthella_lenta_CC82BHI2.CDS.2254_CDS)
   MetaNetX MNXR69192

2. 5-Nucleotidase (dTMP), EC 3.1.3.35, 3.1.3.5, 3.1.3.89
   Water + NMN -> hydrogenphosphate + N-Ribosylnicotinamide  (cytosol)
   Genes: Eggerthella_lenta_CC82BHI2.CDS.2227_CDS or Eggerthella_lenta_CC82BHI2.CDS.2227
   MetaNetX MNXR15016

3. Riboflavin Kinase, EC 2.7.1.26
   ATP + Riboflavin -> ADP + FMN + proton  (cytosol)
   Genes: (Eggerthella_lenta_CC82BHI2.CDS.1146 or Eggerthella_lenta_CC82BHI2.CDS.1146_CDS) and (Eggerthella_lenta_CC82BHI2.CDS.1146 or Eggerthella_lenta_CC82BHI2.CDS.1146_CDS)
   KEGG R00549; MetaNetX MNXR103429

4. FMN Adenylyltransferase, EC 2.7.7.2
   ATP + FMN + proton -> Flavin adenine dinucleotide oxidized + Diphosphate  (cytosol)
   Genes: (Eggerthella_lenta_CC82BHI2.CDS.1146 or Eggerthella_lenta_CC82BHI2.CDS.1146_CDS) and (Eggerthella_lenta_CC82BHI2.CDS.1146 or Eggerthella_lenta_CC82BHI2.CDS.1146_CDS)
   Rhea 17240; KEGG R00161; MetaNetX MNXR95501

Genes: Eggerthella_lenta_CC82BHI2.CDS.1146, Eggerthella_lenta_CC82BHI2.CDS.1146_CDS, Eggerthella_lenta_CC82BHI2.CDS.1632, Eggerthella_lenta_CC82BHI2.CDS.1632_CDS, Eggerthella_lenta_CC82BHI2.CDS.2254, Eggerthella_lenta_CC82BHI2.CDS.2254_CDS, Eggerthella_lenta_CC82BHI2.CDS.2227_CDS, Eggerthella_lenta_CC82BHI2.CDS.2227